Biosynthesis of various antibiotics - Dactylosporangium fulvum
KEGG pathway dfu00998
Organism: Dactylosporangium fulvum (Prokaryotes > Bacteria > Actinomycetota > Dactylosporangium)
Derived from the reference map by orthology, which does not show that the pathway is active here.
Class: Metabolism > Biosynthesis of other secondary metabolites

[Reactions]
- L-Aspartate => (2S)-2-Nitrobutanedioate. L-Aspartate + 3 NADPH + 3 H+ + 3 Oxygen <=> (2S)-2-Nitrobutanedioate + 3 NADP+ + 4 H2O (R12907, EC 1.14.13.248). Catalysed by L-aspartate N-monooxygenase (nitrosuccinate-forming): Dfulv_23925.
- (2S)-2-Nitrobutanedioate => Nitrite. (2S)-2-Nitrobutanedioate <=> Fumarate + Nitrite (R12947, EC 4.3.99.5). Catalysed by nitrosuccinate lyase: pcaB (Dfulv_23920).
